# RNA biosynthesis > transcriptional regulation > transcription factor (SBP)

Organism: Phyllostachys edulis
Source: MapMan bin assignment (PLAZA 5.0)

Genes assigned to this bin (38):
PH02Gene31698, PH02Gene17656, PH02Gene37196, PH02Gene05778, PH02Gene26857, PH02Gene09099, PH02Gene34890, PH02Gene29757, PH02Gene34308, PH02Gene06000, PH02Gene36423, PH02Gene30756, PH02Gene27804, PH02Gene25177, PH02Gene36907, PH02Gene26841, PH02Gene35071, PH02Gene15449, PH02Gene25285, PH02Gene41253, PH02Gene29383, PH02Gene17319, PH02Gene00440, PH02Gene35651, PH02Gene24265,
PH02Gene41865, PH02Gene04837, PH02Gene45482, PH02Gene04616, PH02Gene01967, PH02Gene40113, PH02Gene07051, PH02Gene02798, PH02Gene37839, PH02Gene08603, PH02Gene19606, PH02Gene07253, PH02Gene14344

Identifier: 15.5.18
Parent bin: RNA biosynthesis > transcriptional regulation
